# RNA processing > RNA surveillance

Organism: Triticum turgidum
Source: MapMan bin assignment (PLAZA 5.0)

RNA processing > RNA surveillance > exosome complex (56):
TRITD7Bv1G154840, TRITD4Av1G261260, TRITD2Av1G090870, TRITD6Av1G049020, TRITD7Bv1G116720, TRITD3Bv1G031160, TRITD1Av1G079790, TRITD3Av1G160430, TRITD4Av1G170700, TRITD4Bv1G001550, TRITD2Av1G045730, TRITD7Bv1G192990, TRITD3Av1G027230, TRITD5Av1G238620, TRITD1Bv1G085950, TRITD4Bv1G033830, TRITD3Bv1G163820, TRITD2Bv1G094120, TRITD1Bv1G213160, TRITD2Bv1G256260, TRITD3Av1G230490, TRITD3Bv1G215840, TRITD2Bv1G216630, TRITD4Bv1G073690, TRITD2Bv1G035910,
TRITD6Bv1G061390, TRITD6Bv1G059080, TRITD4Av1G123360, TRITD2Av1G287310, TRITD7Av1G157940, TRITD3Bv1G139740, TRITD7Bv1G221860, TRITD6Bv1G057400, TRITD2Av1G254470, TRITD7Bv1G038540, TRITD1Av1G211220, TRITD4Bv1G183580, TRITD2Av1G046320, TRITD7Av1G061140, TRITD6Av1G044700, TRITD7Bv1G146240, TRITD5Bv1G185760, TRITD6Av1G046360, TRITD5Bv1G250120, TRITD7Av1G269460, TRITD2Bv1G059380, TRITD2Bv1G060130, TRITD1Bv1G128540, TRITD3Av1G181150, TRITD7Av1G244000,
TRITD1Bv1G154070, TRITD1Av1G134710, TRITD7Av1G001360, TRITD4Av1G001590, TRITD3Av1G009740, TRITD1Av1G213670

RNA processing > RNA surveillance > mRNA deadenylation-dependent decay (52):
TRITD1Av1G081430, TRITD1Av1G112530, TRITD1Av1G136970, TRITD1Av1G183790, TRITD1Av1G193190, TRITD1Bv1G082040, TRITD1Bv1G112270, TRITD1Bv1G130980, TRITD1Bv1G171640, TRITD1Bv1G183420, TRITD2Av1G200530, TRITD2Av1G220940, TRITD2Bv1G164590, TRITD2Bv1G183300, TRITD3Av1G003390, TRITD3Av1G053330, TRITD3Av1G088450, TRITD3Av1G195010, TRITD3Bv1G001570, TRITD3Bv1G062660, TRITD3Bv1G091290, TRITD3Bv1G177630, TRITD4Av1G150270, TRITD4Av1G202250, TRITD4Av1G220210,
TRITD4Bv1G003410, TRITD4Bv1G047500, TRITD4Bv1G202660, TRITD5Av1G095410, TRITD5Av1G116730, TRITD5Av1G171490, TRITD5Av1G185200, TRITD5Av1G217720, TRITD5Av1G252620, TRITD5Bv1G077520, TRITD5Bv1G096220, TRITD5Bv1G162820, TRITD5Bv1G174810, TRITD5Bv1G215090, TRITD5Bv1G240080, TRITD6Av1G152460, TRITD6Av1G179880, TRITD6Av1G194530, TRITD6Av1G215130, TRITD6Av1G227030, TRITD6Bv1G138700, TRITD6Bv1G168530, TRITD6Bv1G187200, TRITD6Bv1G213680, TRITD6Bv1G227350,
TRITD7Av1G078890, TRITD7Bv1G053880

RNA processing > RNA surveillance > non-canonical RNA decapping and decay (4):
TRITD1Av1G157540, TRITD1Bv1G143980, TRITD3Av1G228040, TRITD3Bv1G214410

Identifier: 16.4
Parent bin: RNA processing
Child terms with annotated genes: RNA processing > RNA surveillance > exosome complex (56); RNA processing > RNA surveillance > mRNA deadenylation-dependent decay (52); RNA processing > RNA surveillance > non-canonical RNA decapping and decay (4)
